7,8-dihydroneopterin triphosphate biosynthesis in Oikopleura dioica

Class: Cofactor biosynthesis. Proteins placed by automatic annotation (unreviewed entries).

Sub-pathway: 7,8-dihydroneopterin triphosphate from GTP
Step 1 of 1: GTP cyclohydrolase I (EC 3.5.4.16). Genes: GSOID_T00015910001 (E4X203)
  GTP + H2O = 7,8-dihydroneopterin 3'-triphosphate + formate + H(+) [RHEA:17473]
